TCA cycle, glyoxylate bypass in Teredinibacter turnerae T7901

Genome GCF_000023025.1 (Gammaproteobacteria); 2 of 2 orthologous groups present.

- AceA, Isocitrate lyase (COG2224; EC 4.1.3.1): TERTU_RS01505 (WP_015818601.1, 532 aa)
  D-threo-isocitrate = glyoxylate + succinate
- AceB, Malate synthase (COG2225; EC 2.3.3.9): TERTU_RS01500 (WP_015818937.1, 724 aa)
  glyoxylate + acetyl-CoA + H2O = (S)-malate + CoA + H(+)
